Pathway: Acarbose and validamycin biosynthesis - Geobacter pickeringii
KEGG pathway gpi00525
Organism: Geobacter pickeringii (Prokaryotes > Bacteria > Thermodesulfobacteriota > Geobacter)
The steps and any description are KEGG's general ones. This genome's genes are matched to them by orthology.
Class: Metabolism > Biosynthesis of other secondary metabolites

Reactions:
D-Glucose 1-phosphate => dTDP-glucose. dTTP + D-Glucose 1-phosphate <=> Diphosphate + dTDP-glucose (R02328, EC 2.7.7.24). Catalysed by glucose-1-phosphate thymidylyltransferase: GPICK_05295.
dTDP-glucose => dTDP-4-oxo-6-deoxy-D-glucose. dTDP-glucose <=> dTDP-4-oxo-6-deoxy-D-glucose + H2O (R06513, EC 4.2.1.46). Catalysed by dTDP-glucose 4,6-dehydratase: GPICK_11740.

Compounds on the reference map, across all species:
D-Glucose 1-phosphate; dTDP-glucose; dTDP-4-amino-4,6-dideoxy-D-glucose; Acarbose; dTDP-4-oxo-6-deoxy-D-glucose; Validamycin A; 2-epi-5-epi-Valiolone; 2-epi-5-epi-Valiolone 7-phosphate; 5-epi-Valiolone 7-phosphate; 5-epi-Valiolone; 2-Keto-5-epi-valiolone; Valienone; Valienone 7-phosphate; Salbostatin; Cetoniacytone A; Validoxylamine A; alpha-D-Sedoheptulopyranose 7-phosphate; Acarbose 7IV-phosphate; 5-epi-Valiolol 7-phosphate; 1-epi-Valienol 7-phosphate; 1,7-Diphospho-1-epi-valienol; NDP-1-epi-valienol 7-phosphate; dTDP-acarviose-7-phosphate; 1-epi-Valienol 1-phosphate; NDP-1-epi-valienol; Salbostatin 6'-phosphate; Validamine 7-phosphate; Validone 7-phosphate; Validoxylamine A 7'-phosphate; 2-Amino-5-epi-valiolone; 2-Aminovalienone; Cetoniacytone B; Validamycin B; Valienol 1-phosphate; GDP-valienol; Valienol 7-phosphate

Related pathways:
Pentose phosphate pathway; Amino sugar and nucleotide sugar metabolism
